MapMan bin: Cell wall organisation > callose
Species: Tarenaya hassleriana
Database: MapMan bin assignment (PLAZA 5.0)
Identifier: 21.7
Parent bin: Cell wall organisation
Child terms with annotated genes: Cell wall organisation > callose > callose synthase (10); Cell wall organisation > callose > regulatory beta-1,3 glucanase (pdBG) (7); Cell wall organisation > callose > regulatory beta-1,3 glucanase (BG_ppap) (2)

Cell wall organisation > callose > callose synthase (10):
THA.LOC104799081 THA.LOC104800947 THA.LOC104801173 THA.LOC104803323 THA.LOC104807157 THA.LOC104811051 THA.LOC104812431 THA.LOC104818199 THA.LOC104822598 THA.LOC104826231

Cell wall organisation > callose > regulatory beta-1,3 glucanase (pdBG) (7):
- THA.LOC104805621
- THA.LOC104822678
- THA.LOC104818743
- THA.LOC104805078
- THA.LOC104823840
- THA.LOC104815665
- THA.LOC104823532

Cell wall organisation > callose > regulatory beta-1,3 glucanase (BG_ppap) (2):
- THA.LOC104815383
- THA.LOC104823627
